Folate biosynthesis in Parviterribacteraceae bacterium J379

Genome GCA_024666565.1 (Actinomycetota); 7 of 9 orthologous groups present.

- NIF3, GTP cyclohydrolase II (COG0327; EC 3.5.4.16): LRS13_23770 (UUY03650.1, 258 aa)
- PhoA, Alkaline phosphatase (COG1785; EC 3.1.3.1): LRS13_11740 (UUY06146.1, 460 aa)
- FolB, Dihydroneopterin aldolase (COG1539; EC 4.1.2.25): LRS13_22505 (UUY03407.1, 104 aa)
- FolK, 7,8-dihydro-6-hydroxymethylpterin-pyrophosphokinase (COG0801; EC 2.7.6.3): LRS13_22490 (UUY03406.1, 175 aa)
- FolP, Dihydropteroate synthase (COG0294; EC 2.5.1.15): LRS13_14960 (UUY02015.1, 313 aa), LRS13_22510 (UUY03408.1, 312 aa)
- FolC, Folylpolyglutamate synthase/Dihydrofolate synthase (COG0285; EC 6.3.2.12;EC 6.3.2.17): LRS13_20265 (UUY02990.1, 260 aa)
- FolA, Dihydrofolate reductase (COG0262; EC 1.5.1.3): LRS13_15800 (UUY02173.1, 186 aa), LRS13_17085 (UUY02407.1, 108 aa), LRS13_24350 (UUY03754.1, 182 aa), LRS13_24360 (UUY03756.1, 181 aa)
Not found in this genome: FolE (COG0302), FolE2 (COG1469)
